One subsystem of AGORA2 Prevotella oris F0302, a genome-scale metabolic model of Prevotella oris F0302, version 2.01: 12 reactions and 15 genes.
Reactions are grouped by the subsystem they have in other AGORA2 strains.

reaction | equation | compartment | EC | gene rule | PMID
D-Fructose 1-Phosphate D-Glyceraldehyde-3-Phosphate-Lyase | D-Fructose 1-phosphate <=> Dihydroxyacetone phosphate + D-Glyceraldehyde | cytoplasm | 4.1.2.13 | HMPREF0971_RS02550 | -
Rhamnulose-1-phosphate aldolase | L-Rhamnulose 1-phosphate <=> Dihydroxyacetone phosphate + (S)-lactaldehyde | cytoplasm | 4.1.2.19 | HMPREF0971_RS13550 | -
Hexokinase (D-Mannose:ATP) | ATP + D-Mannose => ADP + proton + D-Mannose 6-phosphate | cytoplasm | 2.7.1.1, 2.7.1.7 | - | -
Mannose-6-Phosphate Isomerase | D-Mannose 6-phosphate <=> D-Fructose 6-phosphate | cytoplasm | 5.3.1.8 | HMPREF0971_RS05300 or HMPREF0971_RS04045 | -
sorbitol-6-phosphate dehydrogenase | Nicotinamide adenine dinucleotide + D-Sorbitol 6-phosphate <=> D-Fructose 6-phosphate + proton + Nicotinamide adenine dinucleotide - reduced | cytoplasm | 1.1.1.140 | HMPREF0971_RS12260 | -
Phosphomannomutase | D-Mannose 1-phosphate <=> D-Mannose 6-phosphate | cytoplasm | 5.4.2.8 | HMPREF0971_RS04295 | -
Hexokinase (D-Fructose:ATP) | ATP + D-Fructose => ADP + D-Fructose 6-phosphate + proton | cytoplasm | 2.7.1.1, 2.7.1.4 | HMPREF0971_RS07585 or HMPREF0971_RS06965 | -
Mannose-1-Phosphate Guanylyltransferase (GDP) | GDP + proton + D-Mannose 1-phosphate => GDP-alpha-D-mannose(2-) + hydrogenphosphate | cytoplasm | 2.7.7.22 | HMPREF0971_RS00810 or HMPREF0971_RS12670 | -
GDP-D-Mannose Dehydratase | GDP-alpha-D-mannose(2-) => GDP-4-dehydro-6-deoxy-alpha-D-mannose(2-) + Water | cytoplasm | 4.2.1.47 | HMPREF0971_RS00815 | -
GDP-L-Fucose Synthase | GDP-4-dehydro-6-deoxy-alpha-D-mannose(2-) + proton + Nicotinamide adenine dinucleotide phosphate - reduced => GDP-L-fucose(2-) + Nicotinamide adenine dinucleotide phosphate | cytoplasm | 1.1.1.271 | HMPREF0971_RS04040 | -
L-rhamnose isomerase | L-Rhamnose <=> L-Rhamnulose | cytoplasm | 5.3.1.14 | HMPREF0971_RS13540 or HMPREF0971_RS04685 | -
rhamnulokinase | ATP + L-Rhamnulose => ADP + proton + L-Rhamnulose 1-phosphate | cytoplasm | 2.7.1.5 | HMPREF0971_RS13535 | -

Subsystem: Fructose and mannose metabolism